One subsystem of EMBL GEMs Elioraea tepidiphila DSM 17972, a genome-scale metabolic model of Elioraea tepidiphila DSM 17972: 35 reactions and 21 genes.
The model file names no subsystems; reactions are grouped by the subsystem or pathway that their identifiers have in BiGG, VMH, KEGG or MetaCyc, so a group may be only a fragment of its pathway.

reaction | equation | compartment | EC | gene rule | PMID
3-deoxy -D-manno-octulosonic -acid 8-phosphate synthase | D-Arabinose 5-phosphate + H2O + Phosphoenolpyruvate → 3-Deoxy-D-manno-octulosonate 8-phosphate + Phosphate | cytosol | 2.5.1.55 | WP_026299268.1 | -
3-deoxy-manno-octulosonate-8-phosphatase | H2O + 3-Deoxy-D-manno-octulosonate 8-phosphate → 3-Deoxy-D-manno-2-octulosonate + Phosphate | cytosol | 3.1.3.45 | - | -
3-deoxy-manno-octulosonate cytidylyltransferase | CTP + 3-Deoxy-D-manno-2-octulosonate → CMP-3-deoxy-D-manno-octulosonate + Diphosphate | cytosol | 2.7.7.38 | WP_051089414.1 | -
3-deoxy-D-manno-octulosonic acid transferase | CMP-3-deoxy-D-manno-octulosonate + 2,3,2'3'-Tetrakis(beta-hydroxymyristoyl)-D-glucosaminyl-1,6-beta-D-glucosamine 1,4'-bisphosphate → CMP + H+ + KDO-lipid IV(A) | cytosol | 2.4.99.12 | WP_084596648.1 | -
3-deoxy-D-manno-octulosonic acid transferase | CMP-3-deoxy-D-manno-octulosonate + KDO-lipid IV(A) → CMP + H+ + KDO(2)-lipid IV(A) | cytosol | 2.4.99.13 | WP_084596648.1 | -
Endotoxin Synthesis (lauroyl transferase) | Dodecanoyl-ACP (n-C12:0ACP) + KDO(2)-lipid IV(A) → Acyl carrier protein + KDO(2)-lipid IV(A) with laurate | cytosol | 2.3.1.241 | WP_019015738.1 | -
UDP-N-acetylglucosamine acyltransferase | (R)-3-Hydroxytetradecanoyl-[acyl-carrier protein] + UDP-N-acetyl-D-glucosamine ⇌ Acyl carrier protein + UDP-3-O-(3-hydroxytetradecanoyl)-N-acetylglucosamine | cytosol | 2.3.1.129 | WP_019014310.1 or (WP_019014310.1 and WP_019015290.1) | -
UDP-3-O-acetylglucosamine deacetylase | H2O + UDP-3-O-(3-hydroxytetradecanoyl)-N-acetylglucosamine → Acetate + UDP-3-O-(3-hydroxytetradecanoyl)-D-glucosamine | cytosol | 3.5.1.108 | WP_019014915.1 | -
UDP-3-O-(3-hydroxymyristoyl)glucosamine acyltransferase | (R)-3-Hydroxytetradecanoyl-[acyl-carrier protein] + UDP-3-O-(3-hydroxytetradecanoyl)-D-glucosamine → Acyl carrier protein + H+ + UDP-2,3-bis(3-hydroxytetradecanoyl)glucosamine | cytosol | 2.3.1.191 | WP_084596470.1 | -
Lipid A disaccaride synthase | 2,3-Bis(3-hydroxytetradecanoyl)-beta-D-glucosaminyl 1-phosphate + UDP-2,3-bis(3-hydroxytetradecanoyl)glucosamine → H+ + Lipid A Disaccharide + UDP | cytosol | 2.4.1.182 | WP_019015484.1 | -
Tetraacyldisaccharide 4'kinase | ATP + Lipid A Disaccharide → ADP + H+ + 2,3,2'3'-Tetrakis(beta-hydroxymyristoyl)-D-glucosaminyl-1,6-beta-D-glucosamine 1,4'-bisphosphate | cytosol | 2.7.1.130 | WP_035575461.1 | -
UDP-sugar hydrolase | H2O + UDP-2,3-bis(3-hydroxytetradecanoyl)glucosamine → 2 H+ + 2,3-Bis(3-hydroxytetradecanoyl)-beta-D-glucosaminyl 1-phosphate + UMP | cytosol | 3.6.1.54 | WP_019015746.1 | -
Endotoxin Synthesis (myristoyl transferase) | KDO(2)-lipid IV(A) with laurate + Myristoyl-ACP (n-C14:0ACP) → Acyl carrier protein + KDO(2)-lipid (A) | cytosol | 2.3.1.243 | - | -
Heptosyltransferase I (LPS core synthesis) | ADP-L-glycero-D-manno-heptose + KDO(2)-lipid (A) → ADP + H+ + Heptosyl-kdo2-lipidA | cytosol | 2.4 | - | -
Heptosyltransferase II (LPS core synthesis) | ADP-L-glycero-D-manno-heptose + Heptosyl-kdo2-lipidA → ADP + H+ + Heptosyl-heptosyl-kdo2-lipidA | cytosol | 2 | WP_026299292.1 | -
Glucosyltransferase (LPS core synthesis) (glucosyl-(1->4Hep1)-heptosyl-(1->3)-heptosyl-(1->5)-kdo2-lipidA) | Heptosyl-heptosyl-kdo2-lipidA + UDPglucose → H+ + UDP + Glucosyl-heptosyl-heptosyl-kdo2-lipidA | cytosol | - | WP_019013237.1 | -
Heptosyltransferase (LPS core synthesis) (heptosyl-(1->3Hep2)-glucosyl-(1->4Hep1)-heptosyl-(1->3)-heptosyl-(1->5)-kdo2-lipidA) | ADP-L-glycero-D-manno-heptose + Glucosyl-heptosyl-heptosyl-kdo2-lipidA → ADP + H+ + Heptosyl-glucosyl-heptosyl-heptosyl-kdo2-lipidA | cytosol | - | - | -
Geobacter metallireucens modelified lipid A transport via ABC system (periplasm) | ATP [cytosol] + H2O [cytosol] + Heptosyl-glucosyl-heptosyl-heptosyl-kdo2-lipidA [cytosol] → ADP [cytosol] + H+ [cytosol] + Phosphate [cytosol] + Heptosyl-glucosyl-heptosyl-heptosyl-kdo2-lipidA [periplasm] | several | - | WP_019015595.1 | -
4-amino-4-deoxy-L-arabinotransferase (LPS lipid A modification, periplasmic face of membrane)) | Undecaprenyl phosphate-4-amino-4-deoxy-L-arabinose + Heptosyl-glucosyl-heptosyl-heptosyl-kdo2-lipidA → Undecaprenyl phosphate + 4-Amino-4-deoxy-L-arabinose modified core oligosaccharide lipid A (G. metallireducens, variant 1) | periplasm | - | WP_019015771.1 | -
G. metallireducens core lipid A transport via ABC system (periplasm to extracellular) | ATP [cytosol] + H2O [cytosol] + 4-Amino-4-deoxy-L-arabinose modified core oligosaccharide lipid A (G. metallireducens, variant 1) [periplasm] → ADP [cytosol] + H+ [cytosol] + Phosphate [cytosol] + 4-Amino-4-deoxy-L-arabinose modified core oligosaccharide lipid A (G. metallireducens, variant 1) [extracellular space] | several | - | - | -
Undecaprenyl phosphate transport (cytoplasm to periplasm) | Undecaprenyl phosphate [periplasm] → Undecaprenyl phosphate [cytosol] | several | - | - | -
Galactosyltransferase LPS O antigen biosynthesis | Undecaprenyl phosphate + UDPgalactose → UMP + Undecaprenyl-diphosphate-galactose | cytosol | - | - | -
Rhamnosyl transferase LPS O antigen biosynthesis | DTDP-L-rhamnose + Undecaprenyl-diphosphate-galactose → DTDP + H+ + Undecaprenyl-diphosphate-galactose-rhamnose | cytosol | - | - | -
Mannosyl transferase LPS O antigen biosynthesis | GDP-D-mannose + Undecaprenyl-diphosphate-galactose-rhamnose → GDP + H+ + Undecaprenyl-diphosphate-galactose-rhamnose-mannose | cytosol | - | - | -
Abequosyl transferase LPS O antigen biosynthesis | Undecaprenyl-diphosphate-galactose-rhamnose-mannose + CDP-abequose → CDP + H+ + Undecaprenyl diphosphate galactose-rhamnose-mannose-abequose | cytosol | - | - | -
Lipid A transport via ABC system (periplasm) | ATP [cytosol] + H2O [cytosol] + KDO(2)-lipid (A) [cytosol] → ADP [cytosol] + H+ [cytosol] + Phosphate [cytosol] + KDO(2)-lipid (A) [periplasm] | several | - | WP_019014744.1 or WP_019015595.1 | -
Lipid A transport via vector (periplasm to extracellular) | KDO(2)-lipid (A) [periplasm] → KDO(2)-lipid (A) [extracellular space] | several | - | - | -
Sedoheptulose 7-phosphate isomerase | Sedoheptulose 7-phosphate → D-Glycero-D-manno-heptose 7-phosphate | cytosol | 5.3.1.28 | WP_019016508.1 | -
D-glycero-D-manno-heptose 7-phosphate kinase | ATP + D-Glycero-D-manno-heptose 7-phosphate → ADP + D-Glycero-D-manno-heptose 1,7-bisphosphate + H+ | cytosol | - | WP_026299716.1 | -
D-glycero-D-manno-heptose 1,7-bisphosphate phosphatase | D-Glycero-D-manno-heptose 1,7-bisphosphate + H2O → D-Glycero-D-manno-heptose 1-phosphate + Phosphate | cytosol | - | - | -
D-glycero-D-manno-hepose 1-phosphate adenyltransferase | ATP + D-Glycero-D-manno-heptose 1-phosphate + H+ → ADP-D-glycero-D-manno-heptose + Diphosphate | cytosol | 2.7.7.70 | WP_026299716.1 | -
ADP-D-glycero-D-manno-heptose epimerase | ADP-D-glycero-D-manno-heptose → ADP-L-glycero-D-manno-heptose | cytosol | 5.1.3.20 | WP_019014555.1 | -
UDP-glucuronate C-4'' decarboxylase | NAD+ + UDP-D-glucuronate → CO2 + NADH + UDP-4-keto-pyranose | cytosol | 1.1.1.305 | WP_019015102.1 | -
UDP-4''-ketopentose:UDP-4-amino-4-deoxy-L-arabinose aminotransferase | L-Glutamate + UDP-4-keto-pyranose ⇌ 2-Oxoglutarate + Uridine 5''-diphospho-{beta}-4-deoxy-4-amino-L-arabinose | cytosol | 2.6.1.87 | WP_019015961.1 | -
Transport (cytoplasm to periplasm) | Undecaprenyl phosphate-4-amino-4-deoxy-L-arabinose [cytosol] → Undecaprenyl phosphate-4-amino-4-deoxy-L-arabinose [periplasm] | several | - | - | -

Subsystem: Lipopolysaccharide Biosynthesis / Recycling